# Vitamin B6 metabolism - Thermophilibacter immobilis
KEGG pathway tio00750
Organism: Thermophilibacter immobilis (Prokaryotes > Bacteria > Actinomycetota > Thermophilibacter)
Genes are placed on KEGG's reference pathway by orthology. The organism may not use every step.
Only part of this genome's gene assignments is listed here.
Class: Metabolism > Metabolism of cofactors and vitamins

Reactions:
- 2-Oxo-3-hydroxy-4-phosphobutanoate <=> O-Phospho-4-hydroxy-L-threonine. O-Phospho-4-hydroxy-L-threonine + 2-Oxoglutarate <=> 2-Oxo-3-hydroxy-4-phosphobutanoate + L-Glutamate (R05085, EC 2.6.1.52). Catalysed by phosphoserine aminotransferase: serC (INP52_04810).
- O-Phospho-4-hydroxy-L-threonine => 4-Hydroxy-L-threonine. O-Phospho-4-hydroxy-L-threonine + H2O <=> 4-Hydroxy-L-threonine + Orthophosphate (R05086, EC 4.2.3.1). Catalysed by threonine synthase: INP52_06000.
- Pyridoxal => Pyridoxal phosphate. ATP + Pyridoxal <=> ADP + Pyridoxal phosphate (R00174, EC 2.7.1.35). Catalysed by pyridoxine kinase: INP52_00165.
- Pyridoxine => Pyridoxine phosphate. ATP + Pyridoxine <=> ADP + Pyridoxine phosphate (R01909, EC 2.7.1.35). Catalysed by pyridoxine kinase: INP52_00165.
- Pyridoxamine => Pyridoxamine phosphate. ATP + Pyridoxamine <=> ADP + Pyridoxamine phosphate (R02493, EC 2.7.1.35). Catalysed by pyridoxine kinase: INP52_00165.
